Organism: Tissierella pigra. Proteins placed by automatic annotation (unreviewed entries).

Member: molybdopterin molybdotransferase (EC 2.10.1.1). Genes: FYJ83_15950 (A0A6N7XN64), FYJ83_15945 (A0A6N7Y2H5)
  adenylyl-molybdopterin + molybdate = Mo-molybdopterin + AMP + H(+) [RHEA:35047]
Member: GTP 3',8-cyclase (EC 4.1.99.22). Genes: moaA (FYJ83_14930, A0A6N7Y1P8)
  GTP + AH2 + S-adenosyl-L-methionine = (8S)-3',8-cyclo-7,8-dihydroguanosine 5'-triphosphate + 5'-deoxyadenosine + L-methionine + A + H(+) [RHEA:49576]
Member: cyclic pyranopterin monophosphate synthase (EC 4.6.1.17). Genes: moaC (FYJ83_14935, A0A6N7Y1Y6)
  (8S)-3',8-cyclo-7,8-dihydroguanosine 5'-triphosphate = cyclic pyranopterin phosphate + diphosphate [RHEA:49580]
Other members. Genes: FYJ83_15935 (A0A6N7XZP7)

Pathway: molybdopterin biosynthesis (cofactor biosynthesis) in Tissierella pigra.
